Organism: Erysipelothrix rhusiopathiae ATCC 19414. Proteins placed by automatic annotation (unreviewed entries).

Member: D-alanine--D-alanine ligase (EC 6.3.2.4). Genes: vanB (HMPREF0357_10195, E7FUJ5)
  2 D-alanine + ATP = D-alanyl-D-alanine + ADP + phosphate + H(+) [RHEA:11224]
Member: UDP-N-acetylmuramate dehydrogenase (EC 1.3.1.98). Genes: murB (HMPREF0357_10108, E7FTS9)
  UDP-N-acetyl-alpha-D-muramate + NADP(+) = UDP-N-acetyl-3-O-(1-carboxyvinyl)-alpha-D-glucosamine + NADPH + H(+) [RHEA:12248]
Member: UDP-N-acetylmuramoyl-L-alanine--D-glutamate ligase (EC 6.3.2.9). Genes: murD (HMPREF0357_10115, E7FU09)
  UDP-N-acetyl-alpha-D-muramoyl-L-alanine + D-glutamate + ATP = UDP-N-acetyl-alpha-D-muramoyl-L-alanyl-D-glutamate + ADP + phosphate + H(+) [RHEA:16429]
Member: UDP-N-acetylglucosamine 1-carboxyvinyltransferase (EC 2.5.1.7). Genes: murA (HMPREF0357_10749, E7FWU3)
  phosphoenolpyruvate + UDP-N-acetyl-alpha-D-glucosamine = UDP-N-acetyl-3-O-(1-carboxyvinyl)-alpha-D-glucosamine + phosphate [RHEA:18681]
Member: UDP-N-acetylmuramate--L-alanine ligase (EC 6.3.2.8). Genes: murC (HMPREF0357_10141, E7FU35)
  UDP-N-acetyl-alpha-D-muramate + L-alanine + ATP = UDP-N-acetyl-alpha-D-muramoyl-L-alanine + ADP + phosphate + H(+) [RHEA:23372]
Member: UDP-N-acetylmuramoyl-tripeptide--D-alanyl-D-alanine ligase (EC 6.3.2.10). Genes: murF (HMPREF0357_10194, E7FUJ4)
  D-alanyl-D-alanine + UDP-N-acetyl-alpha-D-muramoyl-L-alanyl-gamma-D-glutamyl-meso-2,6-diaminopimelate + ATP = UDP-N-acetyl-alpha-D-muramoyl-L-alanyl-gamma-D-glutamyl-meso-2,6-diaminopimeloyl-D-alanyl-D-alanine + ADP + phosphate + H(+) [RHEA:28374]
Member: phospho-N-acetylmuramoyl-pentapeptide-transferase (EC 2.7.8.13). Genes: mraY (HMPREF0357_10114, E7FU08)
  UDP-N-acetyl-alpha-D-muramoyl-L-alanyl-gamma-D-glutamyl-meso-2,6-diaminopimeloyl-D-alanyl-D-alanine + di-trans,octa-cis-undecaprenyl phosphate = di-trans,octa-cis-undecaprenyl diphospho-N-acetyl-alpha-D-muramoyl-L-alanyl-D-glutamyl-meso-2,6-diaminopimeloyl-D-alanyl-D-alanine + UMP [RHEA:28386]
Member: undecaprenyldiphospho-muramoylpentapeptide beta-N-acetylglucosaminyltransferase (EC 2.4.1.227). Genes: murG (HMPREF0357_10450, E7FUT9)
  di-trans,octa-cis-undecaprenyl diphospho-N-acetyl-alpha-D-muramoyl-L-alanyl-D-glutamyl-meso-2,6-diaminopimeloyl-D-alanyl-D-alanine + UDP-N-acetyl-alpha-D-glucosamine = di-trans,octa-cis-undecaprenyl diphospho-[N-acetyl-alpha-D-glucosaminyl-(1->4)]-N-acetyl-alpha-D-muramoyl-L-alanyl-D-glutamyl-meso-2,6-diaminopimeloyl-D-alanyl-D-alanine + UDP + H(+) [RHEA:31227]
Other members. Genes: murE (HMPREF0357_10527, E7FUC9), HMPREF0357_10177 (E7FUH7), mviN (HMPREF0357_11257, E7FW80), mviN (HMPREF0357_11418, E7FXP1)

Pathway: peptidoglycan biosynthesis (cell wall biogenesis) in Erysipelothrix rhusiopathiae ATCC 19414.
